Thymidylate biosynthesis in Secundilactobacillus malefermentans CBA3618

Genome GCF_008033155.1 (Bacilli); 4 of 7 orthologous groups present.

- Dut, dUTP pyrophosphatase (dUTPase) (COG0756; EC 3.6.1.23): FGL90_RS07265 (WP_010620510.1, 178 aa)
  dUTP + H2O = dUMP + diphosphate + H(+)
- Dut2, Dimeric dUTPase (COG4508; EC 3.6.1.23): FGL90_RS09930 (WP_010619918.1, 182 aa)
  dUTP + H2O = dUMP + diphosphate + H(+)
- ThyA, Thymidylate synthase (COG0207; EC 2.1.1.45): FGL90_RS09230 (WP_010619784.1, 316 aa)
  dUMP + (6R)-5,10-methylene-5,6,7,8-tetrahydrofolate = 7,8-dihydrofolate + dTMP
- Tmk, Thymidylate kinase (COG0125; EC 2.7.4.9): FGL90_RS07410 (WP_010620537.1, 212 aa)
  dTMP + ATP = dTDP + ADP
Not found in this genome: NrdD (COG1328), Dcd (COG0717), ThyX (COG1351)
